Pathway: Biosynthesis of various siderophores - Streptomyces inhibens
KEGG pathway sine00975
Organism: Streptomyces inhibens (Prokaryotes > Bacteria > Actinomycetota > Streptomyces)
Projected from a reference pathway through KEGG orthologs, so not all of it need apply to this organism.
Class: Metabolism > Biosynthesis of other secondary metabolites

Deferoxamine biosynthesis, lysine => deferoxamine E/B (module M01053, complete in this genome):
1. L-Lysine => Cadaverine. L-Lysine <=> Cadaverine + CO2 (R00462, EC 4.1.1.18). Catalysed by lysine decarboxylase: KI385_11500.
2. Cadaverine => N-Hydroxycadaverine. Cadaverine + FADH2 + Oxygen <=> N-Hydroxycadaverine + FAD + H2O (R13598, EC 1.14.13.-). Catalysed by putrescine/cadaverine/1,3-diaminopropane N-hydroxylase: KI385_11505, KI385_12605.
3. N-Hydroxycadaverine => N1-Hydroxy-N1-succinylcadaverine. N-Hydroxycadaverine + Succinyl-CoA <=> N1-Hydroxy-N1-succinylcadaverine + CoA (R13599, EC 2.3.1.-). Catalysed by hydroxycadaverine acyltransferase: KI385_11510.
4. N1-Hydroxy-N1-succinylcadaverine => Desferrioxamine G1. 3 N1-Hydroxy-N1-succinylcadaverine + ATP <=> Desferrioxamine G1 + Diphosphate + AMP + H2O (R13601, EC 6.3.2.-). Catalysed by desferrioxamine E synthetase: KI385_11515.
5. Desferrioxamine G1 => Desferrioxamine E. Desferrioxamine G1 + ATP <=> Desferrioxamine E + Diphosphate + AMP (R13602, EC 2.3.1.-). Catalysed by desferrioxamine E synthetase: KI385_11515.
6. From the product of step 2: N-Hydroxycadaverine => N-Hydroxy-N-acetylcadaverine. N-Hydroxycadaverine + Acetyl-CoA <=> N-Hydroxy-N-acetylcadaverine + CoA (R13600). Catalysed by hydroxycadaverine acyltransferase: KI385_11510.
7. N-Hydroxy-N-acetylcadaverine + N1-Hydroxy-N1-succinylcadaverine => Deferoxamine. Reaction R13603. No gene is listed for this step.

Further reactions:
L-Lysine => N6-Hydroxy-L-lysine. L-Lysine + Oxygen + NADPH + H+ <=> N6-Hydroxy-L-lysine + NADP+ + H2O (R00448, EC 1.14.13.59). Catalysed by lysine N6-hydroxylase: KI385_07805.
Links L-Aspartate 4-semialdehyde and L-2,4-Diaminobutanoate. L-Glutamate + L-Aspartate 4-semialdehyde <=> 2-Oxoglutarate + L-2,4-Diaminobutanoate (R06977, EC 2.6.1.76). Catalysed by diaminobutyrate-2-oxoglutarate transaminase: ectB (KI385_04770), ectB (KI385_11960), KI385_32685.
Links L-2,4-Diaminobutanoate and 1,3-Diaminopropane. L-2,4-Diaminobutanoate <=> 1,3-Diaminopropane + CO2 (R07650, EC 4.1.1.86). Catalysed by L-2,4-diaminobutyrate decarboxylase: KI385_11500, KI385_12610.

Modules complete in this genome:
Deferoxamine biosynthesis, lysine => deferoxamine E/B (M01053)
